Ligand: SDC1
Organism: Sus scrofa

Receptors in cell-cell communication lists:
1. ADGRA2: listed by ConnectomeDB2025; inferred from the human pair; PMID 30477585